# Tyrosine metabolism - Candidatus Planktophila dulcis
KEGG pathway plak00350
Organism: Candidatus Planktophila dulcis (Prokaryotes > Bacteria > Actinomycetota > Planktophila)
The steps and any description are KEGG's general ones. This genome's genes are matched to them by orthology.
Class: Metabolism > Amino acid metabolism

[Reactions]
  L-Tyrosine <=> 3-(4-Hydroxyphenyl)pyruvate. L-Tyrosine + 2-Oxoglutarate <=> 3-(4-Hydroxyphenyl)pyruvate + L-Glutamate (R00734, EC 2.6.1.1, 2.6.1.9). Catalysed by aspartate aminotransferase: A1s21155_05770; histidinol-phosphate aminotransferase: A1s21155_02880.
  Succinate semialdehyde => Succinate. Succinate semialdehyde + NAD+ + H2O <=> Succinate + NADH + H+ (R00713, EC 1.2.1.16). Catalysed by succinate-semialdehyde dehydrogenase / glutarate-semialdehyde dehydrogenase: A1s21155_06505.
  Succinate semialdehyde => Succinate. Succinate semialdehyde + NADP+ + H2O <=> Succinate + NADPH + H+ (R00714, EC 1.2.1.16, 1.2.1.79). Catalysed by succinate-semialdehyde dehydrogenase / glutarate-semialdehyde dehydrogenase: A1s21155_06505.
